A KEGG organism pathway
Organism: Cinclus cinclus (white-throated dipper) (Eukaryotes > Animals > Birds > Passeriformes)
The steps and any description are KEGG's general ones. This genome's genes are matched to them by orthology.
Only part of this genome's gene assignments is listed here.

Reactions
Phosphatidylcholine <=> Arachidonate. Phosphatidylcholine + H2O <=> 1-Acyl-sn-glycero-3-phosphocholine + Arachidonate (R01317, EC 3.1.1.4). Catalysed by secretory phospholipase A2: PLA2G12A (134044526), PLA2G12B (134046295), PLA2G10 (134050698), PLA2G3 (134050876), PLA2G1B (134051059), 134052767, 134052986, 134056077; phospholipase B1, membrane-associated: PLB1 (134042130); cytosolic phospholipase A2: PLA2G4F (134044889), 134044908, 134045511, 134045512, 134045545, 134045792, PLA2G4A (134046811); calcium-independent phospholipase A2: PLA2G6 (134043614).
Arachidonate => Prostaglandin G2. Arachidonate + 2 Oxygen <=> Prostaglandin G2 (R01590, EC 1.14.99.1). Catalysed by prostaglandin-endoperoxide synthase 1: PTGS1 (134051651); prostaglandin-endoperoxide synthase 2: PTGS2 (134046768).
Prostaglandin G2 => Prostaglandin H2. Prostaglandin H2 + Acceptor + H2O <=> Prostaglandin G2 + Reduced acceptor (R00073, EC 1.14.99.1). Catalysed by prostaglandin-endoperoxide synthase 1: PTGS1; prostaglandin-endoperoxide synthase 2: PTGS2.
Prostaglandin F2alpha => 15-Keto-prostaglandin F2alpha. Prostaglandin F2alpha + NAD+ <=> 15-Keto-prostaglandin F2alpha + NADH + H+ (R02683, EC 1.1.1.141). Catalysed by 15-hydroxyprostaglandin dehydrogenase (NAD): HPGD (134044396).
Prostaglandin H2 <=> Prostaglandin E2 (R02265, EC 5.3.99.3). Catalysed by microsomal prostaglandin-E synthase 2: PTGES2 (134051649); microsomal prostaglandin-E synthase 1: PTGES (134051851); cytosolic prostaglandin-E synthase: PTGES3 (134054967).
Prostaglandin E2 => (5Z,13E)-11alpha-Hydroxy-9,15-dioxoprost-5,13-dienoate. Prostaglandin E2 + NAD+ <=> (5Z,13E)-11alpha-Hydroxy-9,15-dioxoprost-5,13-dienoate + NADH + H+ (R02580, EC 1.1.1.141). Catalysed by 15-hydroxyprostaglandin dehydrogenase (NAD): HPGD.
(5Z,13E)-11alpha-Hydroxy-9,15-dioxoprost-5,13-dienoate => (5Z)-11alpha-Hydroxy-9,15-dioxoprostanoate. (5Z)-11alpha-Hydroxy-9,15-dioxoprostanoate + NAD+ <=> (5Z,13E)-11alpha-Hydroxy-9,15-dioxoprost-5,13-dienoate + NADH + H+ (R04556, EC 1.3.1.48). Catalysed by prostaglandin reductase 3: PTGR3 (134041144); prostaglandin reductase 1: PTGR1 (134056319); prostaglandin reductase 2: PTGR2 (134045232).
(5Z,13E)-11alpha-Hydroxy-9,15-dioxoprost-5,13-dienoate => (5Z)-11alpha-Hydroxy-9,15-dioxoprostanoate. (5Z)-11alpha-Hydroxy-9,15-dioxoprostanoate + NADP+ <=> (5Z,13E)-11alpha-Hydroxy-9,15-dioxoprost-5,13-dienoate + NADPH + H+ (R04557, EC 1.3.1.48). Catalysed by prostaglandin reductase 3: PTGR3; prostaglandin reductase 1: PTGR1; prostaglandin reductase 2: PTGR2.
Prostaglandin E2 => Prostaglandin F2alpha. Prostaglandin F2alpha + NADP+ <=> Prostaglandin E2 + NADPH + H+ (R02581, EC 1.1.1.184, 1.1.1.189). Catalysed by carbonyl reductase 1: 134041421.
Prostaglandin H2 <=> Prostaglandin D2 (R02266, EC 5.3.99.2). Catalysed by prostaglandin-H2 D-isomerase: 134051711; prostaglandin-H2 D-isomerase / glutathione transferase: HPGDS (134044571).
Prostaglandin H2 <=> Thromboxane A2 (R02268, EC 5.3.99.5). Catalysed by thromboxane-A synthase: TBXAS1 (134043752).
Arachidonate => 15(S)-HPETE. Arachidonate + Oxygen <=> 15(S)-HPETE (R01593, EC 1.13.11.33). Catalysed by arachidonate 15-lipoxygenase (second type) / 8-lipoxygenase (S-type): 134057096.
15(S)-HPETE => (15S)-15-Hydroxy-5,8,11-cis-13-trans-eicosatetraenoate. 2 Glutathione + 15(S)-HPETE <=> Glutathione disulfide + (15S)-15-Hydroxy-5,8,11-cis-13-trans-eicosatetraenoate + H2O (R07035, EC 1.11.1.12). Catalysed by phospholipid-hydroperoxide glutathione peroxidase: GPX4 (134054521).
15(S)-HPETE <=> 15H-11,12-EETA (R07042, EC 1.14.14.1). Catalysed by cytochrome P450 family 2 subfamily C: 134046407, 134051907; cytochrome P450 family 2 subfamily J: 134046889, 134046890.
15H-11,12-EETA => 11,12,15-THETA. 15H-11,12-EETA + H2O <=> 11,12,15-THETA (R07044, EC 1.14.14.1). Catalysed by cytochrome P450 family 2 subfamily J: 134046889, 134046890.
15(S)-HPETE <=> 11H-14,15-EETA (R07043, EC 1.14.14.1). Catalysed by cytochrome P450 family 2 subfamily C: 134046407, 134051907; cytochrome P450 family 2 subfamily J: 134046889, 134046890.
11H-14,15-EETA => 11,14,15-THETA. 11H-14,15-EETA + H2O <=> 11,14,15-THETA (R07045, EC 1.14.14.1). Catalysed by cytochrome P450 family 2 subfamily J: 134046889, 134046890.
Arachidonate => 5(S)-HPETE. Arachidonate + Oxygen <=> 5(S)-HPETE (R01595, EC 1.13.11.34). Catalysed by arachidonate 5-lipoxygenase: ALOX5 (134046066).
5(S)-HPETE => Leukotriene A4. 5(S)-HPETE <=> Leukotriene A4 + H2O (R03058, EC 1.13.11.34). Catalysed by arachidonate 5-lipoxygenase: ALOX5.
Leukotriene A4 => Leukotriene B4. Leukotriene A4 + H2O <=> Leukotriene B4 (R03057, EC 3.3.2.6). Catalysed by leukotriene-A4 hydrolase: LTA4H (134043271).
Leukotriene B4 => 12-Keto-leukotriene B4. Leukotriene B4 + NAD+ <=> 12-Keto-leukotriene B4 + H+ + NADH (R03863, EC 1.3.1.48). Catalysed by prostaglandin reductase 3: PTGR3; prostaglandin reductase 1: PTGR1; prostaglandin reductase 2: PTGR2.
Leukotriene B4 => 12-Keto-leukotriene B4. Leukotriene B4 + NADP+ <=> 12-Keto-leukotriene B4 + H+ + NADPH (R03864, EC 1.3.1.48). Catalysed by prostaglandin reductase 3: PTGR3; prostaglandin reductase 1: PTGR1; prostaglandin reductase 2: PTGR2.
Leukotriene A4 => Leukotriene C4. Leukotriene A4 + Glutathione <=> Leukotriene C4 (R03059, EC 4.4.1.20). Catalysed by leukotriene-C4 synthase: 134049671, LTC4S (134049690).
Leukotriene C4 => Leukotriene D4. Leukotriene C4 + H2O <=> Leukotriene D4 + L-Glutamate (R09875, EC 3.4.19.14). Catalysed by gamma-glutamyltranspeptidase / glutathione hydrolase / leukotriene-C4 hydrolase: GGT1 (134050948), GGT5 (134050976).
5(S)-HPETE => 5(S)-HETE. 2 Glutathione + 5(S)-HPETE <=> Glutathione disulfide + 5(S)-HETE + H2O (R07034, EC 1.11.1.12). Catalysed by phospholipid-hydroperoxide glutathione peroxidase: GPX4.
12(S)-HPETE <=> Hepoxilin A3 (R07039, EC 5.4.4.7). Catalysed by hydroperoxy icosatetraenoate dehydratase/isomerase: 134055729, 134055815.
12(S)-HPETE <=> Hepoxilin B3 (R07040, EC 5.4.4.7). Catalysed by hydroperoxy icosatetraenoate dehydratase/isomerase: 134055729, 134055815.
12(S)-HPETE => 12(S)-HETE. 2 Glutathione + 12(S)-HPETE <=> Glutathione disulfide + 12(S)-HETE + H2O (R13043, EC 1.11.1.12). Catalysed by phospholipid-hydroperoxide glutathione peroxidase: GPX4.
12(S)-HPETE => 12-OxoETE. 12(S)-HPETE <=> 12-OxoETE + H2O (R13045, EC 4.2.1.152). Catalysed by hydroperoxy icosatetraenoate dehydratase/isomerase: 134055729, 134055815.
12(R)-HPETE => 12-OxoETE. 12(R)-HPETE <=> 12-OxoETE + H2O (R13044, EC 4.2.1.152). Catalysed by hydroperoxy icosatetraenoate dehydratase/isomerase: 134055729, 134055815.
Arachidonate => 20-HETE. Arachidonate + [Reduced NADPH---hemoprotein reductase] + Oxygen <=> 20-HETE + [Oxidized NADPH---hemoprotein reductase] + H2O (R07041, EC 1.14.14.80). Catalysed by long-chain fatty acid omega-monooxygenase: 134044031.
Arachidonate => 19(S)-HETE. Arachidonate + [Reduced NADPH---hemoprotein reductase] + Oxygen <=> 19(S)-HETE + [Oxidized NADPH---hemoprotein reductase] + H2O (R07046, EC 1.14.14.1, 1.14.14.80). Catalysed by cytochrome P450 family 2 subfamily J: 134046889, 134046890; long-chain fatty acid omega-monooxygenase: 134044031.
Arachidonate => 14,15-EET. Arachidonate + Oxygen + NADPH + H+ <=> 14,15-EET + NADP+ + H2O (R07048, EC 1.14.14.1). Catalysed by cytochrome P450 family 2 subfamily C: 134046407, 134051907; cytochrome P450 family 2 subfamily J: 134046889, 134046890.
14,15-EET => 14,15-DHET. 14,15-EET + H2O <=> 14,15-DHET (R07108, EC 3.3.2.10). Catalysed by soluble epoxide hydrolase / lipid-phosphate phosphatase: EPHX2 (134042363).
Arachidonate => 11,12-EET. Arachidonate + Oxygen + NADPH + H+ <=> 11,12-EET + NADP+ + H2O (R07050, EC 1.14.14.1). Catalysed by cytochrome P450 family 2 subfamily C: 134046407, 134051907; cytochrome P450 family 2 subfamily J: 134046889, 134046890.
11,12-EET => 11,12-DHET. 11,12-EET + H2O <=> 11,12-DHET (R07109, EC 3.3.2.10). Catalysed by soluble epoxide hydrolase / lipid-phosphate phosphatase: EPHX2.
Arachidonate => 8,9-EET. Arachidonate + Oxygen + NADPH + H+ <=> 8,9-EET + NADP+ + H2O (R07051, EC 1.14.14.1). Catalysed by cytochrome P450 family 2 subfamily C: 134046407, 134051907; cytochrome P450 family 2 subfamily J: 134046889, 134046890.
8,9-EET => 8,9-DHET. 8,9-EET + H2O <=> 8,9-DHET (R07110, EC 3.3.2.10). Catalysed by soluble epoxide hydrolase / lipid-phosphate phosphatase: EPHX2.
Arachidonate => 5,6-EET. Arachidonate + Oxygen + NADPH + H+ <=> 5,6-EET + NADP+ + H2O (R07052, EC 1.14.14.1). Catalysed by cytochrome P450 family 2 subfamily C: 134046407, 134051907; cytochrome P450 family 2 subfamily J: 134046889, 134046890.
5,6-EET => 5,6-DHET. 5,6-EET + H2O <=> 5,6-DHET (R07111, EC 3.3.2.10). Catalysed by soluble epoxide hydrolase / lipid-phosphate phosphatase: EPHX2.
Arachidonate => 8(S)-HPETE. Arachidonate + Oxygen <=> 8(S)-HPETE (R07053, EC 1.13.11.-). Catalysed by arachidonate 15-lipoxygenase (second type) / 8-lipoxygenase (S-type): 134057096.
Arachidonate => 16(R)-HETE. Arachidonate + Oxygen + NADPH + H+ <=> 16(R)-HETE + NADP+ + H2O (R07054, EC 1.14.14.1). Catalysed by cytochrome P450 family 2 subfamily C: 134046407, 134051907.

Name of this pathway: Arachidonic acid metabolism - Cinclus cinclus (white-throated dipper)
KEGG pathway ccic00590
Class: Metabolism > Lipid metabolism
